Iron uptake and transport in root vascular system

Organism: Oryza australiensis
Source: Plant Reactome R-OAU-9025727; GO: iron ion transport (GO:0006826)

Inferred computationally, by protein orthology, from the curated rice pathway; names of forms and residue numbers follow that pathway's proteins.

Part of: Response to iron deficiency

Steps (the source gives no order; links and order are inferred where one step's product is used by another), forming a cycle whose starting point here is arbitrary:

(1) Fe(III)-DMA influx through YSL15 membrane transporter
Inputs: Fe(III)-DMA [extracellular region]
Outputs: Fe(III)-DMA [cytosol]
Where:
  Fe(III)-DMA = complex of 2'-deoxymugineic acid, Fe3+
Followed by: step 2

(2) Export of Fe(III)-DMA from xylem cell to extracellular space
Inputs: Fe(III)-DMA [cytosol]
Outputs: Fe(III)-DMA [extracellular region]
Followed by: step 1, step 3, step 4

(3) Fe(III)-DMA influx through YSL16 membrane transporter
Inputs: Fe(III)-DMA [extracellular region]
Outputs: Fe(III)-DMA [cytosol]
Catalyst: Homologues of YSL15 [plasma membrane], iron chelate transmembrane transporter activity
Where:
  Homologues of YSL15 = any of AuLcomp1773_c0_seq1, AuLcomp1772_c0_seq1
Followed by: step 2

(4) Import of Fe(III)-DMA from extracellular space to phloem cell
Inputs: Fe(III)-DMA [extracellular region]
Outputs: Fe(III)-DMA [cytosol]
Followed by: step 2

(5) Export of Fe(II)-NA from xylem cell to extracellular space
Inputs: Fe(II)-NA [cytosol]
Outputs: Fe(II)-NA [extracellular region]
Where:
  Fe(II)-NA = complex of nicotianamine, Fe2+
  nicotianamine = (S,S,S)-nicotianamine
Followed by: step 6

(6) Import of Fe(II)-NA from extracelluar space to phloem cell
Inputs: Fe(II)-NA [extracellular region]
Outputs: Fe(II)-NA [cytosol]
Catalyst: Homologues of YSL15 [plasma membrane], iron-nicotianamine transmembrane transporter activity
Followed by: step 5

(7) DMA efflux mediated by TOM1
Inputs: 2'-deoxymugineic acid [cytosol]
Outputs: 2'-deoxymugineic acid [extracellular region]
Catalyst: Homologues of TOM2 [plasma membrane], transmembrane transporter activity
Where:
  Homologues of TOM2 = any of AuLcomp131320_c0_seq2, AuLcomp7399_c0_seq1, AuLcomp7398_c0_seq1, AuLcomp1047542_c0_seq1, AuLcomp131320_c0_seq3, AuLcomp131320_c0_seq6, AuLcomp131320_c0_seq5

(8) Fe(II) influx through IRT1 membrane transporter
Inputs: Fe2+ [extracellular region]
Outputs: Fe2+ [cytosol]

(9) Fe(II) influx through NRAMP1 membrane transporter
Inputs: Fe2+ [extracellular region]
Outputs: Fe2+ [cytosol]
Catalyst: Homologues of NRAMP1 [plasma membrane], iron ion transmembrane transporter activity
Where:
  Homologues of NRAMP1 = any of AuLcomp34699_c0_seq1, AuLcomp38995_c0_seq1, AuLcomp34699_c0_seq2, AuLcomp691786_c0_seq1, AuLcomp699775_c0_seq1, AuLcomp39010_c0_seq1

(10) Export of Fe(II) from xylem cell to extracellular space
Inputs: Fe2+ [cytosol]
Outputs: Fe2+ [extracellular region]

(11) Import of Fe(II) from extracellular space to phloem cell
Inputs: Fe2+ [extracellular region]
Outputs: Fe2+ [cytosol]
Catalyst: Homologues of IRT1 [plasma membrane], zinc ion transmembrane transporter activity
Where:
  Homologues of IRT1 = any of AuLcomp50067_c0_seq1, AuLcomp67215_c0_seq1

(12) DMA efflux mediated by TOM2
Inputs: 2'-deoxymugineic acid [cytosol]
Outputs: 2'-deoxymugineic acid [extracellular region]
Catalyst: Homologues of TOM2 [plasma membrane], transmembrane transporter activity

Participating genes (17): AuLcomp1047542_c0_seq1, AuLcomp131320_c0_seq2, AuLcomp131320_c0_seq3, AuLcomp131320_c0_seq5, AuLcomp131320_c0_seq6, AuLcomp1772_c0_seq1, AuLcomp1773_c0_seq1, AuLcomp34699_c0_seq1, AuLcomp34699_c0_seq2, AuLcomp38995_c0_seq1, AuLcomp39010_c0_seq1, AuLcomp50067_c0_seq1, AuLcomp67215_c0_seq1, AuLcomp691786_c0_seq1, AuLcomp699775_c0_seq1, AuLcomp7398_c0_seq1, AuLcomp7399_c0_seq1